Pathway: Cationic antimicrobial peptide (CAMP) resistance - Clostridium innocuum
KEGG pathway ciu01503
Organism: Clostridium innocuum (Prokaryotes > Bacteria > Clostridia > Clostridium)
Derived from the reference map by orthology, which does not show that the pathway is active here.
Class: Human Diseases > Drug resistance: antimicrobial

Genes:
G4D55_06815: N-acetylmuramoyl-L-alanine amidase [K01448; EC 3.5.1.28]
G4D55_06925: N-acetylmuramoyl-L-alanine amidase [K01448; EC 3.5.1.28]
G4D55_07145: N-acetylmuramoyl-L-alanine amidase [K01448; EC 3.5.1.28]
G4D55_11205: N-acetylmuramoyl-L-alanine amidase [K01448; EC 3.5.1.28]
G4D55_13410: N-acetylmuramoyl-L-alanine amidase [K01448; EC 3.5.1.28]
G4D55_16895: N-acetylmuramoyl-L-alanine amidase [K01448; EC 3.5.1.28]
G4D55_17695: N-acetylmuramoyl-L-alanine amidase [K01448; EC 3.5.1.28]
G4D55_07095: PDZ domain-containing protein [K04771; EC 3.4.21.107]
